Organism: Brassica rapa
Source: MapMan bin assignment (PLAZA 5.0)

Regulatory protein (3):
BraA05t21739Z, BraA09t38232Z, BraA01t03536Z

MapMan bin: Vesicle trafficking > endocytic trafficking > endocytic recycling
Identifier: 22.4.4
Parent bin: Vesicle trafficking > endocytic trafficking
Child terms with annotated genes: Vesicle trafficking > endocytic trafficking > endocytic recycling > regulatory protein (EHD) (3)
